MapMan bin: Multi-process regulation > G-protein-dependent signalling
Species: Lactuca sativa
Database: MapMan bin assignment (PLAZA 5.0)
Identifier: 27.9
Parent bin: Multi-process regulation
Child terms with annotated genes: Multi-process regulation > G-protein-dependent signalling > G-protein coupled receptor (GPCR) (1); Multi-process regulation > G-protein-dependent signalling > heterotrimeric G-protein complex (11); Multi-process regulation > G-protein-dependent signalling > G-protein signalling regulator (RGS1) (1)

Multi-process regulation > G-protein-dependent signalling > G-protein coupled receptor (GPCR) (1):
Lsat_1_v5_gn_8_70541

Multi-process regulation > G-protein-dependent signalling > heterotrimeric G-protein complex (11):
- Lsat_1_v5_gn_2_87061
- Lsat_1_v5_gn_3_123940
- Lsat_1_v5_gn_3_26381
- Lsat_1_v5_gn_4_94241
- Lsat_1_v5_gn_5_118640
- Lsat_1_v5_gn_5_68120
- Lsat_1_v5_gn_5_79340
- Lsat_1_v5_gn_6_17640
- Lsat_1_v5_gn_7_89161
- Lsat_1_v5_gn_8_240
- Lsat_1_v5_gn_9_109161

Multi-process regulation > G-protein-dependent signalling > G-protein signalling regulator (RGS1) (1):
Lsat_1_v5_gn_8_150440
